Organism: Parasitella parasitica. Proteins placed by automatic annotation (unreviewed entries).

Sub-pathway: precorrin-2 from uroporphyrinogen III
Step 1 of 1: uroporphyrinogen-III C-methyltransferase (EC 2.1.1.107); precorrin-2 dehydrogenase (EC 1.3.1.76). Genes: PARPA_10868.1 scaffold 41979 (A0A0B7NDL0)
  uroporphyrinogen III + 2 S-adenosyl-L-methionine = precorrin-2 + 2 S-adenosyl-L-homocysteine + H(+) [RHEA:32459]
  precorrin-2 + NAD(+) = sirohydrochlorin + NADH + 2 H(+) [RHEA:15613]

Sub-pathway: sirohydrochlorin from precorrin-2
Step 1 of 1: precorrin-2 dehydrogenase (EC 1.3.1.76). Genes: PARPA_12886.1 scaffold 45629 (A0A0B7NST3), PARPA_13385.1 scaffold 46804 (A0A0B7NUY5)
  precorrin-2 + NAD(+) = sirohydrochlorin + NADH + 2 H(+) [RHEA:15613]

Pathway: siroheme biosynthesis (porphyrin-containing compound metabolism) in Parasitella parasitica.
